Chloroalkane and chloroalkene degradation - Pseudotamlana carrageenivorans
KEGG pathway taj00625
Organism: Pseudotamlana carrageenivorans (Prokaryotes > Bacteria > Bacteroidota > Pseudotamlana)
Derived from the reference map by orthology, which does not show that the pathway is active here.
Class: Metabolism > Xenobiotics biodegradation and metabolism

Reactions:
- Chloroacetaldehyde => Chloroacetic acid. Chloroacetaldehyde + NAD+ + H2O <=> Chloroacetic acid + NADH + H+ (R05286, EC 1.2.1.3). Catalysed by aldehyde dehydrogenase (NAD+): C1A40_11625.
- trans-3-Chloroallyl aldehyde => trans-3-Chloroacrylic acid. trans-3-Chloroallyl aldehyde + H2O <=> trans-3-Chloroacrylic acid + 2 H+ (R05237, EC 1.2.1.3). Catalysed by aldehyde dehydrogenase (NAD+): C1A40_11625.
- cis-3-Chloroallyl aldehyde => cis-3-Chloroacrylic acid. cis-3-Chloroallyl aldehyde + H2O <=> cis-3-Chloroacrylic acid + 2 H+ (R05238, EC 1.2.1.3). Catalysed by aldehyde dehydrogenase (NAD+): C1A40_11625.
